Transport in Fischerella thermalis PCC 7521
Subsystem of EMBL GEMs Fischerella thermalis PCC 7521, a genome-scale metabolic model of Fischerella thermalis PCC 7521. It holds 52 reactions and 61 genes.
The model file names no subsystems; reactions are grouped by the subsystem or pathway that their identifiers have in BiGG, VMH, KEGG or MetaCyc, so a group may be only a fragment of its pathway.

reaction | equation | compartment | EC | gene rule | PMID
AMPt6: AMP transport inout via proton symport | AMP [extracellular space] + H+ [extracellular space] ⇌ AMP [cytosol] + H+ [cytosol] | several | - | - | -
ARBabc: L-arabinose transport via ABC system | ATP [cytosol] + H2O [cytosol] + L-Arabinose [extracellular space] → ADP [cytosol] + L-Arabinose [cytosol] + H+ [cytosol] + Phosphate [cytosol] | several | 3.6.3.17 | UYK_RS0102135 [WP_009455500_1] and UYK_RS0109645 [WP_009455851_1] and UYK_RS0112950 [WP_009457345_1] | -
ARBt2r: L-arabinose transport via proton symport | L-Arabinose [extracellular space] + H+ [extracellular space] ⇌ L-Arabinose [cytosol] + H+ [cytosol] | several | - | - | -
CA2abc1: Calcium efflux  via ABC system | ATP [cytosol] + Calcium [cytosol] + H2O [cytosol] → ADP [cytosol] + H+ [cytosol] + Phosphate [cytosol] + Calcium [extracellular space] | several | 3.6.3, 3.6.3.8 | UYK_RS0114000 [WP_009457173_1] | -
CD2abc1: Cadmium transport out via ABC system | ATP [cytosol] + Cadmium [cytosol] + H2O [cytosol] → ADP [cytosol] + H+ [cytosol] + Phosphate [cytosol] + Cadmium [extracellular space] | several | 3.6.3.46 | UYK_RS0118160 [WP_009453791_1] or UYK_RS0104595 [WP_009459827_1] | -
CD2t4: Cadminum transport out via antiport | Cadmium [cytosol] + H+ [extracellular space] + Potassium [extracellular space] → H+ [cytosol] + Potassium [cytosol] + Cadmium [extracellular space] | several | - | cdf31 [WP_009454718_1] | -
Cut1: Copper export via ATPase | ATP [cytosol] + Cu2+ [cytosol] + H2O [cytosol] → ADP [cytosol] + H+ [cytosol] + Phosphate [cytosol] + Cu2+ [extracellular space] | several | 3.6.3.4 | UYK_RS0118160 [WP_009453791_1] | -
DDCAt2pp: Dodecanoate transport via proton symport | Dodecanoate (n-C12:0) [periplasm] + H+ [periplasm] → Dodecanoate (n-C12:0) [cytosol] + H+ [cytosol] | several | - | - | -
DHAt: Dihydroxyacetone transport via facilitated diffusion | Dihydroxyacetone [extracellular space] ⇌ Dihydroxyacetone [cytosol] | several | - | - | -
DTMPt6: DTMP transport inout via proton symport | DTMP [extracellular space] + H+ [extracellular space] ⇌ DTMP [cytosol] + H+ [cytosol] | several | - | - | -
FE2abc: Iron (II) transport via ABC system | ATP [cytosol] + H2O [cytosol] + Fe2+ [extracellular space] → ADP [cytosol] + Fe2+ [cytosol] + H+ [cytosol] + Phosphate [cytosol] | several | - | feoB [WP_016871001_1] | -
FEDCabc: Iron  III  dicitrate transport via ABC system | ATP [cytosol] + H2O [cytosol] + 2 Citrate [extracellular space] + Fe3+ [extracellular space] → ADP [cytosol] + 2 Citrate [cytosol] + Fe3+ [cytosol] + H+ [cytosol] + Phosphate [cytosol] | several | - | UYK_RS0120085 [WP_009456277_1] and UYK_RS0107820 [WP_009458451_1] and UYK_RS0107825 [WP_016871213_1] | -
GALTpts: Galactitol transport via PEP:Pyr PTS | Phosphoenolpyruvate [cytosol] + Galactitol [extracellular space] → Galactitol 1-phosphate [cytosol] + Pyruvate [cytosol] | several | - | - | -
GALURt2r: D-galacturonate transport via proton symport, reversible | D-Galacturonate [extracellular space] + H+ [extracellular space] ⇌ D-Galacturonate [cytosol] + H+ [cytosol] | several | - | UYK_RS0122305 [WP_026086559_1] | -
GLCabc: D-glucose transport via ABC system | ATP [cytosol] + H2O [cytosol] + D-Glucose [extracellular space] → ADP [cytosol] + D-Glucose [cytosol] + H+ [cytosol] + Phosphate [cytosol] | several | 3.6.3.17 | UYK_RS0101820 [WP_009455386_1] and UYK_RS0111430 [WP_009460065_1] and UYK_RS0104075 [WP_016870949_1] | -
GLCNt2r: D-gluconate transport via proton symport, reversible | D-Gluconate [extracellular space] + H+ [extracellular space] ⇌ D-Gluconate [cytosol] + H+ [cytosol] | several | - | - | -
GLCURt2r: D-glucuronate transport via proton symport, reversible | D-Glucuronate [extracellular space] + H+ [extracellular space] ⇌ D-Glucuronate [cytosol] + H+ [cytosol] | several | - | UYK_RS0122305 [WP_026086559_1] | -
GLYabcpp: Glycine transport via ABC system | ATP [cytosol] + H2O [cytosol] + Glycine [periplasm] → ADP [cytosol] + Glycine [cytosol] + H+ [cytosol] + Phosphate [cytosol] | several | - | (UYK_RS0108515 [WP_009756641_1] and UYK_RS0108510 [WP_009756642_1] and UYK_RS0108505 [WP_009756643_1] and UYK_RS0108500 [WP_009756644_1]) or (UYK_RS0116475 [WP_009455090_1] and WP_009455823.1 and UYK_RS0109750 [WP_009455824_1] and UYK_RS0107655 [WP_009458403_1] and UYK_RS0120125 [WP_016872042_1]) | -
GLYBt2r: Glycine betaine transport via proton symport, reversible | Glycine betaine [extracellular space] + H+ [extracellular space] ⇌ Glycine betaine [cytosol] + H+ [cytosol] | several | - | - | -
GLYC3Pabc: Sn-Glycerol 3-phosphate transport via ABC system | ATP [cytosol] + H2O [cytosol] + Glycerol 3-phosphate [extracellular space] → ADP [cytosol] + Glycerol 3-phosphate [cytosol] + H+ [cytosol] + Phosphate [cytosol] | several | 3.6.3.20 | UYK_RS0109645 [WP_009455851_1] and UYK_RS0103070 [WP_016870886_1] and UYK_RS0104045 [WP_016870944_1] | -
HDCAt2pp: Hexadecanoate transport via proton symport | H+ [periplasm] + Hexadecanoate (n-C16:0) [periplasm] → H+ [cytosol] + Hexadecanoate (n-C16:0) [cytosol] | several | - | - | -
ID3ACALDt: Indoleacetaldehyde transport  extracellular | Indole 3 acetaldehyde [cytosol] ⇌ Indole 3 acetaldehyde [extracellular space] | several | - | - | -
INSTt2: Inositol transport in via proton symport | H+ [extracellular space] + Myo-Inositol [extracellular space] ⇌ H+ [cytosol] + Myo-Inositol [cytosol] | several | - | - | -
MALTabc: Maltose transport via ABC system | ATP [cytosol] + H2O [cytosol] + Maltose [extracellular space] → ADP [cytosol] + H+ [cytosol] + Maltose [cytosol] + Phosphate [cytosol] | several | 3.6.3.19 | UYK_RS0101820 [WP_009455386_1] and UYK_RS0111430 [WP_009460065_1] and UYK_RS0104075 [WP_016870949_1] | -
MALTHPabc | ATP [cytosol] + H2O [cytosol] + Maltoheptaose [extracellular space] → ADP [cytosol] + H+ [cytosol] + Maltoheptaose [cytosol] + Phosphate [cytosol] | several | - | UYK_RS0101820 [WP_009455386_1] and UYK_RS0111430 [WP_009460065_1] and UYK_RS0104075 [WP_016870949_1] | -
METabc: L-methionine transport via ABC system | ATP [cytosol] + H2O [cytosol] + L-Methionine [extracellular space] → ADP [cytosol] + H+ [cytosol] + L-Methionine [cytosol] + Phosphate [cytosol] | several | - | - | -
MGt5: Magnesium transport in/out via permease (no H+) | Magnesium [extracellular space] → Magnesium [cytosol] | several | - | corA [WP_009458009_1] or mgtE [WP_016870912_1] | -
NDH1_4pp: Active co2 transporter facilitator (periplasm) | 3 H+ [cytosol] + H2O [cytosol] + NADPH [cytosol] + CO2 [periplasm] + Plastoquinone [periplasm] → Bicarbonate [cytosol] + NADP+ [cytosol] + 3 H+ [periplasm] + Plastoquinol [periplasm] | several | - | ndhN [WP_009455505_1] and UYK_RS0120145 [WP_009456318_1] and nuoH [WP_009457058_1] and ndhI [WP_009457060_1] and UYK_RS0114395 [WP_009457062_1] and nuoK [WP_009457064_1] and UYK_RS0113000 [WP_009457336_1] and UYK_RS0103435 [WP_009457590_1] and UYK_RS0105740 [WP_009457870_1] and UYK_RS0117435 [WP_009459301_1] and hoxE [WP_009459820_1] and UYK_RS0104565 [WP_009459821_1] and hoxU [WP_009459822_1] and UYK_RS24180 [WP_009460045_1] and UYK_RS0111510 [WP_009460046_1] and ndhC [WP_009460047_1] and ndhM [WP_016871097_1] | -
NH4tpp_1: Ammonia ireversible transport (periplasm) | H+ [periplasm] + Ammonium [periplasm] → H+ [cytosol] + Ammonium [cytosol] | several | - | UYK_RS0100640 [WP_016870713_1] | -
NIabc: Nickel transport via ABC system | ATP [cytosol] + H2O [cytosol] + Nickel [extracellular space] → ADP [cytosol] + H+ [cytosol] + Nickel [cytosol] + Phosphate [cytosol] | several | 3.6.3.24 | - | -
OAO5t3pp: O-antigen unit (O5) translocase | H+ [periplasm] + Undecaprenyl diphosphate galactose-rhamnose-mannose-abequose-acetyl [cytosol] → H+ [cytosol] + Undecaprenyl diphosphate galactose-rhamnose-mannose-abequose-acetyl [periplasm] | several | - | - | -
OAO5t3ex: O-antigen unit (O5) translocase | Undecaprenyl diphosphate galactose-rhamnose-mannose-abequose-acetyl [periplasm] → Undecaprenyl diphosphate galactose-rhamnose-mannose-abequose-acetyl [extracellular space] | several | - | - | -
OCDCAt2pp: Octadecanoate transport via proton symport | H+ [periplasm] + Octadecanoate (n-C18:0) [periplasm] → H+ [cytosol] + Octadecanoate (n-C18:0) [cytosol] | several | - | - | -
OCDCEAt2pp: Octadecenoate transport via proton symport | H+ [periplasm] + Octadecenoate (n-C18:1) [periplasm] → H+ [cytosol] + Octadecenoate (n-C18:1) [cytosol] | several | - | - | -
PDIMAT: Pdima translocase | Phthiocerol dimycocerosate A (Mtb) [cytosol] → Phthiocerol dimycocerosate A (Mtb) [extracellular space] | several | - | - | -
PIabc: Phosphate transport via ABC system | ATP [cytosol] + H2O [cytosol] + Phosphate [extracellular space] → ADP [cytosol] + H+ [cytosol] + 2 Phosphate [cytosol] | several | 3.6.3.27 | pstB [WP_009454420_1] | -
PTRCabc: Putrescine transport via ABC system | ATP [cytosol] + H2O [cytosol] + Putrescine [extracellular space] → ADP [cytosol] + H+ [cytosol] + Phosphate [cytosol] + Putrescine [cytosol] | several | 3.6.3.31 | (UYK_RS0123560 [WP_009456475_1] and WP_016871475.1 and UYK_RS0123555 [WP_016872267_1] and UYK_RS0123565 [WP_016872268_1]) or (UYK_RS0104920 [WP_009458144_1] and WP_016871475.1 and UYK_RS0123555 [WP_016872267_1] and UYK_RS0123565 [WP_016872268_1]) | -
RIBabc: D-ribose transport via ABC system | ATP [cytosol] + H2O [cytosol] + D-Ribose [extracellular space] → ADP [cytosol] + H+ [cytosol] + Phosphate [cytosol] + D-Ribose [cytosol] | several | 3.6.3.17 | UYK_RS0101820 [WP_009455386_1] and UYK_RS0111430 [WP_009460065_1] and UYK_RS0104075 [WP_016870949_1] | -
SERabcpp: L-serine transport via ABC system (periplasm) | ATP [cytosol] + H2O [cytosol] + L-Serine [periplasm] → ADP [cytosol] + H+ [cytosol] + Phosphate [cytosol] + L-Serine [cytosol] | several | - | UYK_RS0116475 [WP_009455090_1] and WP_009455823.1 and UYK_RS0109750 [WP_009455824_1] and UYK_RS0107655 [WP_009458403_1] and UYK_RS0120125 [WP_016872042_1] | -
SO4t2: Sulfate transport in via proton symport | H+ [extracellular space] + Sulfate [extracellular space] → H+ [cytosol] + Sulfate [cytosol] | several | - | UYK_RS0118020 [WP_009453766_1] or UYK_RS0116775 [WP_009459138_1] or UYK_RS0103655 [WP_016870919_1] | -
SPMDabc: Spermidine transport via ABC system | ATP [cytosol] + H2O [cytosol] + Spermidine [extracellular space] → ADP [cytosol] + H+ [cytosol] + Phosphate [cytosol] + Spermidine [cytosol] | several | 3.6.3.31 | UYK_RS0123560 [WP_009456475_1] and WP_016871475.1 and UYK_RS0123555 [WP_016872267_1] and UYK_RS0123565 [WP_016872268_1] | -
St: Sulfur diffusion | Sulfur [extracellular space] ⇌ Sulfur [cytosol] | several | - | none (spontaneous) | -
SULabc: Sulfate transport via ABC system | ATP [cytosol] + H2O [cytosol] + Sulfate [extracellular space] → ADP [cytosol] + H+ [cytosol] + Phosphate [cytosol] + Sulfate [cytosol] | several | 3.6.3.25 | UYK_RS0118020 [WP_009453766_1] | -
TREabc: Trehalose  transport via ABC system | ATP [cytosol] + H2O [cytosol] + Trehalose [extracellular space] → ADP [cytosol] + H+ [cytosol] + Phosphate [cytosol] + Trehalose [cytosol] | several | - | UYK_RS0101820 [WP_009455386_1] and UYK_RS0111430 [WP_009460065_1] and UYK_RS0104075 [WP_016870949_1] | -
TSULabc: Thiosulfate transport via ABC system | ATP [cytosol] + H2O [cytosol] + Thiosulfate [extracellular space] → ADP [cytosol] + H+ [cytosol] + Phosphate [cytosol] + Thiosulfate [cytosol] | several | 3.6.3.25 | UYK_RS0118020 [WP_009453766_1] | -
TTDCAt2pp: Tetradecanoate transport via proton symport | H+ [periplasm] + Tetradecanoate (n-C14:0) [periplasm] → H+ [cytosol] + Tetradecanoate (n-C14:0) [cytosol] | several | - | - | -
VALt2r: L valine reversible transport via proton symport | H+ [extracellular space] + L-Valine [extracellular space] ⇌ H+ [cytosol] + L-Valine [cytosol] | several | - | - | -
XYLabc: D-xylose transport via ABC system | ATP [cytosol] + H2O [cytosol] + D-Xylose [extracellular space] → ADP [cytosol] + H+ [cytosol] + Phosphate [cytosol] + D-Xylose [cytosol] | several | - | UYK_RS0101820 [WP_009455386_1] and UYK_RS0111430 [WP_009460065_1] and UYK_RS0104075 [WP_016870949_1] | -
CITt15: Citrate transport in via Zn complex | Citrate [extracellular space] + H+ [extracellular space] + Zinc [extracellular space] → Citrate [cytosol] + H+ [cytosol] + Zinc [cytosol] | several | - | - | -
ZN2t4: Zinc transport out via antiport | Zinc [cytosol] + H+ [extracellular space] + Potassium [extracellular space] → H+ [cytosol] + Potassium [cytosol] + Zinc [extracellular space] | several | - | cdf31 [WP_009454718_1] | -
COabc: Cobalt transport via ABC system | ATP [cytosol] + H2O [cytosol] + Co2+ [extracellular space] → ADP [cytosol] + Co2+ [cytosol] + H+ [cytosol] + Phosphate [cytosol] | several | - | (UYK_RS0119100 [WP_009454106_1] and UYK_RS0105765 [WP_009457861_1] and UYK_RS0112325 [WP_009458958_1]) or (UYK_RS0107770 [WP_016871209_1] and cbiQ [WP_016871210_1] and UYK_RS0107780 [WP_016871211_1]) | -
COBALTt5: Cobalt (Co+2) transport via diffusion (extracellular to cytoplasm) | Co2+ [cytosol] ⇌ Co2+ [extracellular space] | several | - | corA [WP_009458009_1] | -